Organism: Herbaspirillum seropedicae SmR1, genome GCF_000143225.1 (Betaproteobacteria); 11 of 12 orthologous groups of one pathway present.

- ModA, ABC-type molybdate transport system, periplasmic component (COG0725): HSERO_RS07335 (WP_013233478.1, 262 aa), HSERO_RS10580 (WP_013234099.1, 256 aa), HSERO_RS14250 (WP_013234812.1, 251 aa)
- ModB, ABC-type molybdate transport system, permease component (COG4149): HSERO_RS10575 (WP_013234098.1, 224 aa), HSERO_RS14245 (WP_013234811.1, 250 aa)
- ModC, ABC-type molybdate transport system, ATPase component (COG4148): HSERO_RS14240 (WP_013234810.1, 372 aa)
- MoaA, GTP 3',8-cyclase MoaA (COG2896; EC 4.1.99.22): HSERO_RS09405 (WP_041310524.1, 371 aa), HSERO_RS18185 (WP_013235585.1, 333 aa)
  GTP + AH2 + S-adenosyl-L-methionine = (8S)-3',8-cyclo-7,8-dihydroguanosine 5'-triphosphate + 5'-deoxyadenosine + L-methionine + A + H(+)
- MoaC, Molybdenum cofactor biosynthesis enzyme MoaC (COG0315; EC 4.6.1.17): HSERO_RS03300 (WP_013232698.1, 168 aa)
  (8S)-3',8-cyclo-7,8-dihydroguanosine 5'-triphosphate = cyclic pyranopterin phosphate + diphosphate
- MoaE, Molybdopterin synthase catalytic subunit MoaE (COG0314; EC 2.8.1.12): HSERO_RS10495 (WP_013234083.1, 150 aa)
  2 [molybdopterin-synthase sulfur-carrier protein]-C-terminal-Gly-aminoethanethioate + cyclic pyranopterin phosphate + H2O = molybdopterin + 2 [molybdopterin-synthase sulfur-carrier protein]-C-terminal Gly-Gly + 2 H(+)
- MoaD, Molybdopterin synthase sulfur carrier subunit MoaD (COG1977; EC 2.8.1.12): HSERO_RS10480 (WP_013234080.1, 85 aa)
  2 [molybdopterin-synthase sulfur-carrier protein]-C-terminal-Gly-aminoethanethioate + cyclic pyranopterin phosphate + H2O = molybdopterin + 2 [molybdopterin-synthase sulfur-carrier protein]-C-terminal Gly-Gly + 2 H(+)
- MobA, Molybdopterin-guanine dinucleotide biosynthesis protein A (COG0746; EC 2.7.7.77): HSERO_RS09400 (WP_013233885.1, 208 aa)
  Mo-molybdopterin + GTP + H(+) = Mo-molybdopterin guanine dinucleotide + diphosphate
- ThiF, Molybdopterin biosynthesis adenylyltransferase (COG0476; EC 2.7.7.80): HSERO_RS00835 (WP_013232215.1, 254 aa)
  [molybdopterin-synthase sulfur-carrier protein]-C-terminal Gly-Gly + ATP + H(+) = [molybdopterin-synthase sulfur-carrier protein]-C-terminal Gly-Gly-AMP + diphosphate
- MoeA, Molybdopterin Mo-transferase (COG0303; EC 2.10.1.1): HSERO_RS09395 (WP_013233884.1, 428 aa), HSERO_RS10475 (WP_013234079.1, 425 aa)
  adenylyl-molybdopterin + molybdate = Mo-molybdopterin + AMP + H(+)
- MoaB, Molybdopterin adenylyltransferase MoaB/MogA (COG0521; EC 2.7.7.75): HSERO_RS09255 (WP_013233858.1, 209 aa)
  molybdopterin + ATP + H(+) = adenylyl-molybdopterin + diphosphate
Not found in this genome: MobB (COG1763)

Pathway or system: Molybdopterin biosynthesis.
